7-cyano-7-deazaguanine biosynthesis in Marinomonas mediterranea MMB-1

Class: Purine metabolism. Proteins placed by automatic annotation (unreviewed entries).

Member: 7-carboxy-7-deazaguanine synthase (EC 4.3.99.3). Genes: queE (Marme_2263, F2JTJ0)
  6-carboxy-5,6,7,8-tetrahydropterin + H(+) = 7-carboxy-7-carbaguanine + NH4(+) [RHEA:27974]
Member: 7-cyano-7-deazaguanine synthase (EC 6.3.4.20). Genes: queC (Marme_2262, F2JTI9)
  7-carboxy-7-carbaguanine + NH4(+) + 2 ATP = 7-cyano-7-carbaguanine + 2 AMP + 2 diphosphate + 2 H(+) [RHEA:27982]
Other members. Genes: Marme_1893 (F2K268)
